Pathway: Toluene degradation - Georgenia yuyongxinii
KEGG pathway gyu00623
Organism: Georgenia yuyongxinii (Prokaryotes > Bacteria > Actinomycetota > Georgenia)
Projected from a reference pathway through KEGG orthologs, so not all of it need apply to this organism.
Class: Metabolism > Xenobiotics biodegradation and metabolism

Reactions:
- Benzaldehyde => Benzoate. Benzaldehyde + NAD+ + H2O <=> Benzoate + NADH + H+ (R01419, EC 1.2.1.28). Catalysed by benzaldehyde dehydrogenase (NAD): FE374_00490.
- 3-Hydroxybenzaldehyde => 3-Hydroxybenzoate. 3-Hydroxybenzaldehyde + NAD+ + H2O <=> 3-Hydroxybenzoate + NADH + H+ (R07667, EC 1.2.1.28). Catalysed by benzaldehyde dehydrogenase (NAD): FE374_00490.
- 4-Hydroxybenzaldehyde => 4-Hydroxybenzoate. 4-Hydroxybenzaldehyde + NAD+ + H2O <=> 4-Hydroxybenzoate + NADH + H+ (R01293, EC 1.2.1.28). Catalysed by benzaldehyde dehydrogenase (NAD): FE374_00490.
- 4-Methylcatechol => 3-Methyl-cis,cis-hexadienedioate. 4-Methylcatechol + Oxygen <=> 3-Methyl-cis,cis-hexadienedioate (R05299, EC 1.13.11.1). Catalysed by catechol 1,2-dioxygenase: catA (FE374_15170).
- 2-Chloro-5-methylmaleylacetate => 5-Methylmaleylacetate. 2-Chloro-5-methylmaleylacetate + NADH + H+ <=> 5-Methylmaleylacetate + NAD+ + Hydrochloric acid (R09223, EC 1.3.1.32). Catalysed by maleylacetate reductase: FE374_01590.
- 5-Methylmaleylacetate => 2-Methyl-3-oxoadipate. 5-Methylmaleylacetate + NADH + H+ <=> 2-Methyl-3-oxoadipate + NAD+ (R09224, EC 1.3.1.32). Catalysed by maleylacetate reductase: FE374_01590.
